# Autophagy - animal - Cololabis saira (Pacific saury)
KEGG pathway csai04140
Organism: Cololabis saira (Pacific saury) (Eukaryotes > Animals > Fishes > other Teleostei)
The steps and any description are KEGG's general ones. This genome's genes are matched to them by orthology.
Class: Cellular Processes > Transport and catabolism

Autophagy (or macroautophagy) is a cellular catabolic pathway involving in protein degradation, organelle turnover, and non-selective breakdown of cytoplasmic components, which is evolutionarily conserved among eukaryotes and exquisitely regulated. This progress initiates with production of the autophagosome, a double-membrane intracellular structure of reticular origin that engulfs cytoplasmic contents and ultimately fuses with lysosomes for cargo degradation. Autophagy is regulated in response to extra- or intracellular stress and signals such as starvation, growth factor deprivation and ER stress. Constitutive level of autophagy plays an important role in cellular homeostasis and maintains quality control of essential cellular components.

Interactions and regulation (reference wiring, genes placed by orthology)
  The complex of igf1ra/133464921 [IGF1R] + ins/133447659 [INS]/133460155 [INS] activates irs2b group (irs2b, irs4b, si:ch211-284e13.4, si:ch73-335l21.1, 133425068 [IRS2]).
  The complex of igf1ra/133464921 [IGF1R] + ins/133447659 [INS]/133460155 [INS] indirectly activates hrasa group (hrasa, kras, rras2, rras, zgc:55558, 133446132 [MRAS]).
  irs2b group activates pik3cb group (pik3cb, pik3cd, pik3r3b, pik3r2, pik3r1, 133458579 [PIK3CA_B_D], 133453039 [PIK3CA_B_D], zgc:158659, 133458551 [PIK3R1_2_3], 133453078 [PIK3R1_2_3], 133451344 [PIK3R1_2_3]).
  pik3cb group activates Phosphatidylinositol-3,4,5-trisphosphate by phosphorylation.
  Phosphatidylinositol-3,4,5-trisphosphate activates pdpk1b.
  pdpk1b activates akt3a group (akt3a, akt3b, akt2, akt1, 133459420 [AKT], 133460147 [AKT]) by phosphorylation.
  akt3a group inhibits the complex of tsc2 + tsc1b/133450761 [TSC1] by phosphorylation.
  The complex of tsc2 + tsc1b/133450761 [TSC1] inhibits rhebl1/133452445 [RHEB].
  rhebl1/133452445 [RHEB] activates the complex of rptor + deptor/si:dkeyp-97e7.9 + mtor + akt1s1 + mlst8.
  The complex of rptor + deptor/si:dkeyp-97e7.9 + mtor + akt1s1 + mlst8 activates igbp1 and rps6kb1a/rps6kb1b/133449252 [RPS6KB].
  The complex of rptor + deptor/si:dkeyp-97e7.9 + mtor + akt1s1 + mlst8 inhibits ulk1b/ulk2/133451572 [ULK1] and atg13 by phosphorylation.
  rps6kb1a/rps6kb1b/133449252 [RPS6KB] indirectly inhibits irs2b group.
  igbp1 activates ppp2cab/133447350 [PPP2C]/133451345 [PPP2C].
  ppp2cab/133447350 [PPP2C]/133451345 [PPP2C] inhibits ulk1b/ulk2/133451572 [ULK1] by dephosphorylation.
  ulk1b/ulk2/133451572 [ULK1] activates atg2a/133461958 [ATG2], rb1cc1, atg13, becn1, ambra1b and smcr8b/smcr8a by phosphorylation.
  ulk1b/ulk2/133451572 [ULK1] activates atg14.
  ulk1b/ulk2/133451572 [ULK1] binds atg101.
  atg13 activates atg9b/atg9a, atg14 and vmp1/133460347 [VMP1].
  atg13 binds rb1cc1 and atg101.
  rb1cc1 activates atg16l1/133442103 [ATG16L2].
  vmp1/133460347 [VMP1] activates becn1.
  becn1 activates pik3c3.
  pik3c3 activates 1-Phosphatidyl-D-myo-inositol by phosphorylation.
  atg14 binds becn1.
  atg2a/133461958 [ATG2] binds wipi1 group (wipi1, wipi2, wdr45b, wdr45, 133419816 [WIPI1_2]).
  wipi1 group activates atg16l1/133442103 [ATG16L2].
  ambra1b activates becn1 by phosphorylation.
  ambra1b activates traf6.
  traf6 activates ulk1b/ulk2/133451572 [ULK1] by ubiquitination.
  hrasa group indirectly activates pdpk1b.
  hrasa group activates raf1a.
  raf1a activates map2k1/map2k2a by phosphorylation.
  map2k1/map2k2a activates mapk1/mapk3 by phosphorylation.
  mapk1/mapk3 activates the complex of tsc2 + tsc1b/133450761 [TSC1] by phosphorylation.
  ptenb/133464057 [PTEN] inhibits Phosphatidylinositol-3,4,5-trisphosphate by dephosphorylation.
  deptor/si:dkeyp-97e7.9 inhibits mtor.
  The complex of tbk1 + tank activates smcr8b/smcr8a by phosphorylation.
  The complex of c9orf72 + wdr41 + smcr8b/smcr8a activates rab42a group (rab42a, rab39bb, 133458381 [RAB8A], 133452430 [RAB8A], 133459503 [RAB39B]).
  rab42a group binds GDP.
  rab42a group binds GTP.
  rab42a group activates sqstm1.
  133464148 [RAB1A]/133446003 [RAB1A]/133442027 [RAB1A] activates c9orf72.
  c9orf72 binds ulk1b/ulk2/133451572 [ULK1], atg13 and rb1cc1.
  epas1a/hif1al/hif1aa indirectly activates ddit4/133463488 [DDIT4] and bnip4/zgc:73226.
  bnip4/zgc:73226 inhibits rhebl1/133452445 [RHEB] and the complex of bcl2b + bcl2l1/133449583 [BCL2L1].
  The complex of bcl2b + bcl2l1/133449583 [BCL2L1] inhibits becn1.
  ddit4/133463488 [DDIT4] activates the complex of tsc2 + tsc1b/133450761 [TSC1].
  prkcda activates mapk9 group (mapk9, mapk8b, mapk10, mapk8a).
  mapk9 group inhibits the complex of bcl2b + bcl2l1/133449583 [BCL2L1] by phosphorylation.
  The complex of rraga + rragca/133460513 [RRAGC_D] activates the complex of rptor + deptor/si:dkeyp-97e7.9 + mtor + akt1s1 + mlst8.
  mlst8 binds mtor.
  stk11 activates prkaa2/prkaa1 by phosphorylation.
  prkaa2/prkaa1 activates the complex of tsc2 + tsc1b/133450761 [TSC1] by phosphorylation.
  prkaa2/prkaa1 inhibits rptor by phosphorylation.
  rptor binds mtor.
  133455344 [CAMKK2] activates prkaa2/prkaa1 by phosphorylation.
  map3k7 activates prkaa2/prkaa1 by phosphorylation.
  prkacba group (prkacba, prkacbb, prkacaa, 133443811 [PKA]) inhibits prkaa2/prkaa1, ulk1b/ulk2/133451572 [ULK1], atg13 and gabarapa group (gabarapa, gabarapl2, map1lc3c, map1lc3cl, map1lc3a, map1lc3b, zgc:92606) by phosphorylation.
  prkacba group activates akt1s1 by phosphorylation.
  akt1s1 inhibits mtor and rptor.
  itpr1a/133448914 [ITPR1] inhibits becn1.
  tp53inp2b activates vmp1/133460347 [VMP1] and gabarapa group.
  stx17 activates atg14.
  133459438 [SUPT20H]/133459555 [SUPT20H] activates atg9b/atg9a.
  sh3glb1a/133462890 [SH3GLB1] activates uvrag and atg9b/atg9a.
  uvrag indirectly inhibits atg14.
  uvrag activates rubcn and becn1.
  rubcn indirectly inhibits pik3c3.
  ern2/133421926 [ERN1] indirectly activates mapk9 group.
  eif2ak3 activates eif2s1b by phosphorylation.
  eif2ak4 activates eif2s1b by phosphorylation.
  dapk1 group (dapk1, dapk3, dapk2b, 133447413 [DAPK], si:dkey-240h12.4) activates becn1 by phosphorylation.
  badb inhibits the complex of bcl2b + bcl2l1/133449583 [BCL2L1].
  hmgb1a/hmgb1b activates becn1.
  133440530 [PIK3R4]/133441201 [PIK3R4] activates pik3c3.
  mtmr4/mtmr3 inhibits 1-Phosphatidyl-1D-myo-inositol 3-phosphate by dephosphorylation.
  1-Phosphatidyl-1D-myo-inositol 3-phosphate activates wipi1 group and zfyve1/si:ch211-11n16.2/133462791 [ZFYVE1].
  mtmr14 inhibits 1-Phosphatidyl-1D-myo-inositol 3-phosphate by dephosphorylation.
  atg7 activates atg12 and gabarapa group.
  atg12 binds atg5.
  atg10 activates atg12.
  atg16l1/133442103 [ATG16L2] binds the complex of atg5 + atg12.
  rab33ba/133453416 [RAB33B] activates atg16l1/133442103 [ATG16L2].
  The complex of atg12 + atg5 + atg16l1/133442103 [ATG16L2] activates atg3.
  The complex of atg12 + atg5 + atg16l1/133442103 [ATG16L2] indirectly activates gabarapa group.
  atg3 activates gabarapa group.
  prkcq indirectly activates gabarapa group.
  atg4b group (atg4b, atg4c, atg4da, 133422404 [ATG4]) activates gabarapa group.
  133446473 [CFLAR] inhibits atg3.
  Phosphatidylethanolamine binds gabarapa group.
  gabarapa group binds sqstm1 group (sqstm1, nbr1b, optn, calcoco2, tax1bp1b, tax1bp1a, wdfy3, 133419695 [NBR1]).
  sqstm1 group binds uba52/rps27a.
  stx17 binds snap29.
  snap29 binds vamp8/133455050 [VAMP8]/133455053 [VAMP8].
  ykt6 binds snap29.
  snap29 binds stx7l.
  gabarapa group binds epg5, plekhm1, vps11 group (vps11, vps16, vps18, vps33a, vps39, vps41), birc6 and gorasp1a group (gorasp1a, 133445948 [GORASP], 133453124 [GORASP], 133423101 [GORASP]).
  epg5 binds rab7a.
  gorasp1a group binds lamp1b/lamp2/lamp1a.
  vps11 group binds rab7a.
  plekhm1 binds rab7a.

Genes
  ins (133459997): insulin [K04526]
  133447659: insulin-like [K04526]
  133460155: insulin-like [K04526]
  133464921: insulin-like growth factor 1 receptor [K05087; EC 2.7.10.1]
  igf1ra (133444270): insulin-like growth factor 1a receptor [K05087; EC 2.7.10.1]
  si:ch211-284e13.4 (133459682): insulin receptor substrate 1-B [K16172]
  si:ch73-335l21.1 (133419995): insulin receptor substrate 1-B [K16172]
  irs2b (133445857): insulin receptor substrate 2 [K07187]
  133425068: insulin receptor substrate 2-like isoform X1 [K07187]
  irs4b (133420029): insulin receptor substrate 2-A [K07187]
  133458579: phosphatidylinositol 4,5-bisphosphate 3-kinase catalytic subunit alpha isoform-like [K00922; EC 2.7.1.153]
  133453039: phosphatidylinositol 4,5-bisphosphate 3-kinase catalytic subunit alpha isoform [K00922; EC 2.7.1.153]
  zgc:158659 (133420181): phosphatidylinositol 4,5-bisphosphate 3-kinase catalytic subunit alpha isoform [K00922; EC 2.7.1.153]
  pik3cb (133441578): phosphatidylinositol 4,5-bisphosphate 3-kinase catalytic subunit beta isoform [K00922; EC 2.7.1.153]
  pik3cd (133457284): phosphatidylinositol 4,5-bisphosphate 3-kinase catalytic subunit delta isoform [K00922; EC 2.7.1.153]
  pik3r3b (133457924): phosphoinositide-3-kinase, regulatory subunit 3b (gamma) [K02649]
  133458551: phosphatidylinositol 3-kinase regulatory subunit gamma-like isoform X1 [K02649]
  pik3r2 (133452923): phosphatidylinositol 3-kinase regulatory subunit beta [K02649]
  133453078: phosphatidylinositol 3-kinase regulatory subunit gamma-like isoform X1 [K02649]
  pik3r1 (133455087): phosphatidylinositol 3-kinase regulatory subunit alpha [K02649]
  133451344: phosphatidylinositol 3-kinase regulatory subunit alpha-like [K02649]
  pdpk1b (133418928): 3-phosphoinositide-dependent protein kinase 1 [K06276; EC 2.7.11.1]
  akt3a (133464012): RAC-gamma serine/threonine-protein kinase isoform X1 [K04456; EC 2.7.11.1]
  133459420: RAC-beta serine/threonine-protein kinase-like [K04456; EC 2.7.11.1]
  akt3b (133446978): RAC-gamma serine/threonine-protein kinase [K04456; EC 2.7.11.1]
  133460147: RAC-beta serine/threonine-protein kinase-like [K04456; EC 2.7.11.1]
  akt2 (133441525): RAC-beta serine/threonine-protein kinase [K04456; EC 2.7.11.1]
  akt1 (133462884): RAC-alpha serine/threonine-protein kinase [K04456; EC 2.7.11.1]
  133464057: phosphatidylinositol 3,4,5-trisphosphate 3-phosphatase and dual-specificity protein phosphatase PTEN isoform X1 [K01110; EC 3.1.3.16, 3.1.3.48, 3.1.3.67]
  ptenb (133418786): phosphatidylinositol 3,4,5-trisphosphate 3-phosphatase and dual-specificity protein phosphatase PTEN [K01110; EC 3.1.3.16, 3.1.3.48, 3.1.3.67]
  hrasa (133444043): HRas proto-oncogene, GTPase a [K02833]
  kras (133444386): GTPase KRas isoform X1 [K07827]
  zgc:55558 (133422137): GTPase KRas [K07827]
  133446132: Ras-related protein M-Ras [K07831]
  rras2 (133461803): ras-related protein R-Ras2 [K07830]
  rras (133422813): ras-related protein R-Ras [K07830]
  raf1a (133457013): raf-1 proto-oncogene, serine/threonine kinase a isoform X1 [K04366; EC 2.7.11.1]
  map2k1 (133444196): dual specificity mitogen-activated protein kinase kinase 1 isoform X1 [K04368; EC 2.7.12.2]
  map2k2a (133458123): dual specificity mitogen-activated protein kinase kinase 2a [K04369; EC 2.7.12.2]
  mapk1 (133451560): mitogen-activated protein kinase 1 [K04371; EC 2.7.11.24]
  mapk3 (133422106): mitogen-activated protein kinase 3 [K04371; EC 2.7.11.24]
  epas1a (133419632): endothelial PAS domain-containing protein 1 [K08268]
  hif1al (133441510): hypoxia inducible factor 1 subunit alpha, like isoform X1 [K08268]
  hif1aa (133462011): hypoxia inducible factor 1 subunit alpha a [K08268]
  ddit4 (133418908): DNA damage-inducible transcript 4 protein [K08270]
  133463488: DNA damage-inducible transcript 4 protein-like [K08270]
  tsc2 (133443224): tuberin isoform X1 [K07207]
  tsc1b (133455417): TSC complex subunit 1b isoform X1 [K07206]
  133450761: hamartin-like isoform X1 [K07206]
  bnip4 (133464003): BCL2 interacting protein 4 [K15464]
  zgc:73226 (133454564): BCL2/adenovirus E1B 19 kDa protein-interacting protein 3 [K15464]
  133452445: GTP-binding protein Rheb [K07208]
  rhebl1 (133448755): ras homolog, mTORC1 binding like 1 [K07208]
  rptor (133446846): regulatory-associated protein of mTOR isoform X1 [K07204]
  deptor (133427475): DEP domain-containing mTOR-interacting protein [K20402]
  si:dkeyp-97e7.9 (133449584): DEP domain-containing mTOR-interacting protein [K20402]
  mtor (133457391): serine/threonine-protein kinase mTOR isoform X1 [K07203; EC 2.7.11.1]
  akt1s1 (133421507): uncharacterized protein akt1s1 isoform X1 [K16184]
  mlst8 (133418773): target of rapamycin complex subunit lst8 [K08266]
  rps6kb1a (133459844): ribosomal protein S6 kinase beta-1 [K04688; EC 2.7.11.1]
  rps6kb1b (133441625): ribosomal protein S6 kinase beta-1 isoform X1 [K04688; EC 2.7.11.1]
  133449252: uncharacterized protein LOC133449252 [K04688; EC 2.7.11.1]
  igbp1 (133447326): immunoglobulin-binding protein 1 [K17606]
  ppp2cab (133460036): serine/threonine-protein phosphatase 2A catalytic subunit alpha isoform [K04382; EC 3.1.3.16]
  133447350: serine/threonine-protein phosphatase 2A catalytic subunit alpha isoform-like [K04382; EC 3.1.3.16]
  133451345: serine/threonine-protein phosphatase 2A catalytic subunit alpha isoform [K04382; EC 3.1.3.16]
  133451572: serine/threonine-protein kinase ULK1-like [K21357; EC 2.7.11.1]
  ulk1b (133455355): serine/threonine-protein kinase ULK1 isoform X1 [K21357; EC 2.7.11.1]
  ulk2 (133441407): serine/threonine-protein kinase ULK2 [K08269; EC 2.7.11.1]
  atg13 (133424950): autophagy-related protein 13 isoform X1 [K08331]
  atg101 (133459856): autophagy-related protein 101 [K19730]
  rb1cc1 (133452823): RB1-inducible coiled-coil protein 1 isoform X1 [K17589]
  atg2a (133447110): autophagy-related protein 2 homolog A [K17906]
  133461958: autophagy-related protein 2 homolog B-like [K17906]
  133419816: WD repeat domain phosphoinositide-interacting protein 1-like isoform X1 [K17908]
  wipi1 (133421802): WD repeat domain phosphoinositide-interacting protein 1 isoform X1 [K17908]
  wipi2 (133422031): WD repeat domain phosphoinositide-interacting protein 2 [K17908]
  wdr45b (133419071): WD repeat domain phosphoinositide-interacting protein 3 isoform X1 [K22991]
  wdr45 (133455167): WD repeat domain phosphoinositide-interacting protein 4 isoform X1 [K22991]
  atg9b (133452830): autophagy-related protein 9B [K17907]
  atg9a (133462317): autophagy-related protein 9A [K17907]
  133459438: transcription factor SPT20 homolog isoform X1 [K21245]
  133459555: transcription factor SPT20 homolog isoform X1 [K21245]
  smcr8b (133441988): guanine nucleotide exchange protein smcr8b [K23611]
  smcr8a (133422120): guanine nucleotide exchange protein smcr8a [K23611]
  wdr41 (133454607): WD repeat-containing protein 41 [K23610]
  c9orf72 (133461975): guanine nucleotide exchange factor C9orf72 homolog [K23609]
  133458381: ras-related protein Rab-8A [K07901]
  133452430: ras-related protein Rab-8A-like [K07901]
  133459503: ras-related protein Rab-39B-like [K07925]
  rab42a (133460565): ras-related protein Rab-42a [K07925]
  rab39bb (133420342): RAB39B, member RAS oncogene family b [K07925]
  sqstm1 (133447744): sequestosome-1 [K14381]
  tbk1 (133423903): serine/threonine-protein kinase TBK1 isoform X1 [K05410; EC 2.7.11.10]
  tank (133445975): TRAF family member-associated NF-kappa-B activator isoform X1 [K12650]
  133464148: ras-related protein ORAB-1-like isoform X1 [K07874]
  133446003: ras-related protein Rab-1A [K07874]
  133442027: ras-related protein Rab-1B-like [K07874]
  rraga (133460315): ras-related GTP-binding protein A [K16185]
  133460513: ras-related GTP-binding protein C-like [K16186]
  rragca (133437208): ras-related GTP binding Ca [K16186]
  stk11 (133452638): serine/threonine-protein kinase STK11 [K07298; EC 2.7.11.1]
  prkaa2 (133458313): 5'-AMP-activated protein kinase catalytic subunit alpha-2 [K07198; EC 2.7.11.31]
  prkaa1 (133454998): 5'-AMP-activated protein kinase catalytic subunit alpha-1 [K07198; EC 2.7.11.31]
  prkacba (133458484): protein kinase, cAMP-dependent, catalytic, beta a isoform X1 [K04345; EC 2.7.11.11]
  prkacbb (133452802): protein kinase, cAMP-dependent, catalytic, beta b isoform X1 [K04345; EC 2.7.11.11]
  prkacaa (133422677): protein kinase, cAMP-dependent, catalytic, alpha, genome duplicate a isoform X1 [K04345; EC 2.7.11.11]
  133443811: cAMP-dependent protein kinase catalytic subunit alpha [K04345; EC 2.7.11.11]
  prkcda (133448765): protein kinase C, delta a [K06068; EC 2.7.11.13]
  mapk9 (133446927): mitogen-activated protein kinase 9 [K04440; EC 2.7.11.24]
  mapk8b (133419376): mitogen-activated protein kinase 8 isoform X1 [K04440; EC 2.7.11.24]
  mapk10 (133454946): mitogen-activated protein kinase 10 isoform X1 [K04440; EC 2.7.11.24]
  mapk8a (133463188): mitogen-activated protein kinase 8 isoform X1 [K04440; EC 2.7.11.24]
  bcl2b (133452737): apoptosis regulator Bcl-2 [K02161]
  133449583: bcl-2-like protein 1 [K04570]
  bcl2l1 (133456602): bcl-2-like protein 1 [K04570]
  badb (133420158): BCL2 associated agonist of cell death b [K02158]
  becn1 (133419770): beclin-1 [K08334]
  133440530: phosphoinositide 3-kinase regulatory subunit 4-like isoform X1 [K08333; EC 2.7.11.1]
  133441201: LOW QUALITY PROTEIN: phosphoinositide 3-kinase regulatory subunit 4-like [K08333; EC 2.7.11.1]
  pik3c3 (133420304): phosphatidylinositol 3-kinase catalytic subunit type 3 isoform X1 [K00914; EC 2.7.1.137]
  atg14 (133461931): beclin 1-associated autophagy-related key regulator [K17889]
  ambra1b (133444077): activating molecule in BECN1-regulated autophagy protein 1B isoform X1 [K17985]
  traf6 (133458825): TNF receptor-associated factor 6 [K03175; EC 2.3.2.27]
  tp53inp2b (133457106): uncharacterized protein LOC133457106 isoform X1 [K21247]
  133460347: vacuole membrane protein 1-like [K21248]
  vmp1 (133441622): vacuole membrane protein 1 [K21248]
  stx17 (133430959): syntaxin-17 [K08491]
  uvrag (133459861): UV radiation resistance-associated gene protein [K21249]
  133462890: endophilin-B1-like [K11248]
  sh3glb1a (133423192): endophilin-B1a [K11248]
  rubcn (133458506): run domain Beclin-1-interacting and cysteine-rich domain-containing protein isoform X1 [K19330]
  133455344: calcium/calmodulin-dependent protein kinase kinase 2 isoform X1 [K07359; EC 2.7.11.17]
  map3k7 (133418642): mitogen-activated protein kinase kinase kinase 7 isoform X1 [K04427; EC 2.7.11.25]
  133421926: serine/threonine-protein kinase/endoribonuclease IRE1-like isoform X1 [K08852; EC 2.7.11.1, 3.1.26.-]
  ern2 (133441836): serine/threonine-protein kinase/endoribonuclease IRE1 isoform X1 [K08852; EC 2.7.11.1, 3.1.26.-]
  itpr1a (133448733): inositol 1,4,5-trisphosphate receptor type 1 isoform X1 [K04958]
  133448914: inositol 1,4,5-trisphosphate receptor type 1-like isoform X1 [K04958]
  dapk1 (133451503): death-associated protein kinase 1 [K08803; EC 2.7.11.1]
  dapk3 (133452566): death-associated protein kinase 3 [K08803; EC 2.7.11.1]
  133447413: death-associated protein kinase 3-like [K08803; EC 2.7.11.1]
  si:dkey-240h12.4 (133461202): death-associated protein kinase 2 [K08803; EC 2.7.11.1]
  dapk2b (133444215): death-associated protein kinase 2 isoform X1 [K08803; EC 2.7.11.1]
  hmgb1a (133459457): high mobility group protein B1a [K10802]
  hmgb1b (133441912): high mobility group protein B1b [K10802]
  eif2ak3 (133462047): eukaryotic translation initiation factor 2-alpha kinase 3 [K08860; EC 2.7.11.1]
  eif2ak4 (133461893): eIF-2-alpha kinase GCN2 isoform X1 [K16196; EC 2.7.11.1]
  eif2s1b (133418577): eukaryotic translation initiation factor 2 subunit 1b [K03237]
  mtmr4 (133459818): myotubularin-related protein 4 isoform X1 [K18082; EC 3.1.3.48, 3.1.3.64, 3.1.3.95]
  mtmr3 (133451437): myotubularin-related protein 3 isoform X1 [K18082; EC 3.1.3.48, 3.1.3.64, 3.1.3.95]
  mtmr14 (133448966): myotubularin-related protein 14 [K18086; EC 3.1.3.64, 3.1.3.95]
  zfyve1 (133418710): zinc finger FYVE domain-containing protein 1 isoform X1 [K17603]
  si:ch211-11n16.2 (133441563): zinc finger FYVE domain-containing protein 1 [K17603]
  133462791: zinc finger FYVE domain-containing protein 1-like [K17603]
  atg12 (133441045): ubiquitin-like protein ATG12 [K08336]
  atg5 (133440335): autophagy protein 5 [K08339]
  atg16l1 (133442061): autophagy-related protein 16-1 isoform X1 [K17890]
  133442103: protein Atg16l2-like isoform X1 [K20868]
  atg7 (133448666): ubiquitin-like modifier-activating enzyme ATG7 [K08337]
  atg10 (133424126): ubiquitin-like-conjugating enzyme ATG10 [K17888]
  atg3 (133425262): ubiquitin-like-conjugating enzyme ATG3 [K08343]
  133446473: CASP8 and FADD-like apoptosis regulator isoform X1 [K04724]
  rab33ba (133447299): RAB33B, member RAS oncogene family a [K07920]
  133453416: ras-related protein Rab-33B-like [K07920]
  prkcq (133423876): protein kinase C theta type [K18052; EC 2.7.11.13]
  zgc:92606 (133434362): gamma-aminobutyric acid receptor-associated protein-like 1 [K08341]
  gabarapa (133420093): GABA(A) receptor-associated protein a [K08341]
  gabarapl2 (133443914): gamma-aminobutyric acid receptor-associated protein-like 2 [K08341]
  map1lc3c (133446126): microtubule-associated proteins 1A/1B light chain 3C [K10435]
  map1lc3cl (133447593): microtubule-associated proteins 1A/1B light chain 3C [K10435]
  map1lc3a (133449202): microtubule-associated proteins 1A/1B light chain 3A [K10435]
  map1lc3b (133443856): microtubule-associated proteins 1A/1B light chain 3B [K10435]
  atg4b (133458055): cysteine protease ATG4B [K08342; EC 3.4.22.-]
  atg4c (133458613): cysteine protease ATG4C isoform X1 [K08342; EC 3.4.22.-]
  atg4da (133429386): cysteine protease atg4da [K08342; EC 3.4.22.-]
  133422404: cysteine protease atg4da [K08342; EC 3.4.22.-]
  133419695: next to BRCA1 gene 1 protein [K17987]
  nbr1b (133422157): next to BRCA1 gene 1 protein isoform X1 [K17987]
  optn (133423948): optineurin [K19946]
  calcoco2 (133418757): calcium-binding and coiled-coil domain-containing protein 2 [K21348]
  tax1bp1b (133429874): tax1-binding protein 1 homolog B isoform X1 [K21347]
  tax1bp1a (133461636): tax1-binding protein 1 homolog A isoform X1 [K21347]
  wdfy3 (133451544): WD repeat and FYVE domain-containing protein 3 isoform X1 [K22262]
  uba52 (133458563): ubiquitin-60S ribosomal protein L40 [K02927]
  rps27a (133463736): ubiquitin-40S ribosomal protein S27a [K02977]
  snap29 (133451124): synaptosomal-associated protein 29 [K08509]
  133455050: vesicle-associated membrane protein 8-like isoform X1 [K08512]
  133455053: vesicle-associated membrane protein 8-like isoform X1 [K08512]
  vamp8 (133451445): vesicle-associated membrane protein 8 [K08512]
  ykt6 (133450700): synaptobrevin homolog YKT6 [K08516]
  stx7l (133418403): syntaxin-7 [K08488]
  epg5 (133450438): ectopic P granules protein 5 homolog [K23883]
  plekhm1 (133419008): pleckstrin homology domain-containing family M member 1 [K23282]
  vps11 (133459885): vacuolar protein sorting-associated protein 11 homolog [K20179]
  vps16 (133425378): vacuolar protein sorting-associated protein 16 homolog isoform X1 [K20180]
  vps18 (133418365): vacuolar protein sorting-associated protein 18 homolog [K20181]
  vps33a (133451010): vacuolar protein sorting-associated protein 33A [K20182]
  vps39 (133461904): vam6/Vps39-like protein [K20183]
  vps41 (133422918): vacuolar protein sorting-associated protein 41 homolog [K20184]
  birc6 (133463533): baculoviral IAP repeat-containing protein 6 isoform X1 [K10586; EC 2.3.2.23]
  133445948: Golgi reassembly-stacking protein 2-like [K26797]
  133453124: Golgi reassembly-stacking protein 2-like [K26797]
  gorasp1a (133453153): Golgi reassembly-stacking protein 1a isoform X1 [K26797]
  133423101: Golgi reassembly-stacking protein 1-like isoform X1 [K26797]
  rab7a (133448771): ras-related protein Rab-7a [K07897; EC 3.6.5.2]
  lamp1b (133446545): lysosome-associated membrane glycoprotein 1b [K06528]
  lamp2 (133447170): lysosome-associated membrane glycoprotein 2 isoform X1 [K06528]
  lamp1a (133460734): lysosome-associated membrane glycoprotein 1a [K06528]
  ctsd (133458636): cathepsin D [K01379; EC 3.4.23.5]
  napsa (133422478): napsin-A [K01379; EC 3.4.23.5]
  ctsla (133451504): cathepsin La [K01365; EC 3.4.22.15]
  cts12 (133458291): procathepsin L [K01365; EC 3.4.22.15]
  ctsl.1 (133461964): cathepsin L.1 [K01365; EC 3.4.22.15]
  ctsba (133463675): cathepsin B [K01363; EC 3.4.22.1]
  133418479: cathepsin B-like [K01363; EC 3.4.22.1]

Compounds on the reference map, across all species
GDP; GTP; Phosphatidylethanolamine; 1-Phosphatidyl-D-myo-inositol; 1-Phosphatidyl-1D-myo-inositol 3-phosphate; Phosphatidylinositol-3,4,5-trisphosphate

Related pathways
  MAPK signaling pathway; Protein processing in endoplasmic reticulum; Lysosome; mTOR signaling pathway; Insulin signaling pathway
